Organism: Acromyrmex echinatior. Proteins placed by automatic annotation (unreviewed entries).

Member: thymidylate synthase (EC 2.1.1.45). Genes: G5I_14671 (F4X867)
  dUMP + (6R)-5,10-methylene-5,6,7,8-tetrahydrofolate = 7,8-dihydrofolate + dTMP [RHEA:12104]

Pathway: dTTP biosynthesis (pyrimidine metabolism) in Acromyrmex echinatior.
